# Coenzyme metabolism > chlorophyll metabolism > chlorophyll homeostasis

Organism: Zostera marina
Source: MapMan bin assignment (PLAZA 5.0)

Coenzyme metabolism > chlorophyll metabolism > chlorophyll homeostasis > regulatory factor (BCM) (1):
Zosma06g01290

Identifier: 7.13.3
Parent bin: Coenzyme metabolism > chlorophyll metabolism
Child terms with annotated genes: Coenzyme metabolism > chlorophyll metabolism > chlorophyll homeostasis > regulatory factor (BCM) (1)
